LPS lipid A biosynthesis in Paenibacillus antarcticus

Class: Bacterial outer membrane biogenesis. Proteins placed by automatic annotation (unreviewed entries).

Member: UDP-N-acetylglucosamine diphosphorylase (EC 2.7.7.23); glucosamine-1-phosphate N-acetyltransferase (EC 2.3.1.157). Genes: glmU (PBAT_18270, A0A168LIH3)
  N-acetyl-alpha-D-glucosamine 1-phosphate + UTP + H(+) = UDP-N-acetyl-alpha-D-glucosamine + diphosphate [RHEA:13509]
  alpha-D-glucosamine 1-phosphate + acetyl-CoA = N-acetyl-alpha-D-glucosamine 1-phosphate + CoA + H(+) [RHEA:13725]
